L-kynurenine degradation in Enemella dayhoffiae

Class: Amino-acid degradation. Proteins placed by automatic annotation (unreviewed entries).

Sub-pathway: L-alanine and anthranilate from L-kynurenine
Step 1 of 1: kynureninase (EC 3.7.1.3). Genes: kynU (CGZ93_14945, A0A255GYM0)
  3-hydroxy-L-kynurenine + H2O = 3-hydroxyanthranilate + L-alanine + H(+) [RHEA:25143]
  L-kynurenine + H2O = anthranilate + L-alanine + H(+) [RHEA:16813]
